RNA processing > pre-RNA splicing > spliceosome-associated non-snRNP MOS4-associated complex (MAC) > associated components > component Bud31
Cucumis sativus, MapMan bin assignment (MapMan store resource 536)

Identifier: 16.1.3.2.9
Parent bin: RNA processing > pre-RNA splicing > spliceosome-associated non-snRNP MOS4-associated complex (MAC) > associated components

Genes assigned to this bin (2):
- csav3_1g014600
- csav3_6g040490
